MapMan bin: External stimuli response > pathogen > pattern-triggered immunity (PTI) network > bacterial elicitor response > FLS2-BAK1 flagellin receptor complex > co-receptor kinase component (BAK1)
Species: Chenopodium quinoa
Database: MapMan bin assignment (MapMan store resource 546)
Identifier: 26.9.1.1.1.2
Parent bin: External stimuli response > pathogen > pattern-triggered immunity (PTI) network > bacterial elicitor response > FLS2-BAK1 flagellin receptor complex

Genes assigned to this bin (5):
aur62022322-ra aur62035433-ra aur62035721-ra aur62035434-ra aur62034381-ra
